Organism: Anseranas semipalmata. Proteins placed by automatic annotation (unreviewed entries).

Sub-pathway: AMP from adenine
Step 1 of 1: adenine phosphoribosyltransferase (EC 2.4.2.7). Genes: Aprt (ANSSEM_R08533, A0A7K9VIQ0)
  AMP + diphosphate = 5-phospho-alpha-D-ribose 1-diphosphate + adenine [RHEA:16609]

Sub-pathway: AMP from adenosine
Step 1 of 1: adenosine kinase (EC 2.7.1.20). Genes: Adk (ANSSEM_R08775, A0A7K9VN65)
  adenosine + ATP = AMP + ADP + H(+) [RHEA:20824]

Pathway: AMP biosynthesis via salvage pathway (purine metabolism) in Anseranas semipalmata.
